One subsystem of EMBL GEMs Lutibacter oricola DSM 24956, a genome-scale metabolic model of Lutibacter oricola DSM 24956: 6 reactions and 3 genes.
The model file names no subsystems; reactions are grouped by the subsystem or pathway that their identifiers have in BiGG, VMH, KEGG or MetaCyc, so a group may be only a fragment of its pathway.

1. Alpha-glucuronidase, de-branching xylan
   H2O + Xylan (4 backbone units, 1 glcur side chain) ⇌ D-Glucuronate + Xylotetraose  (cytosol)

2. Exo-xylosidase
   3 H2O + Xylotetraose ⇌ 4 D-Xylose  (cytosol)
   Genes: WP_090125594.1

3. Exo-xylosidase
   2 H2O + Xylotriose ⇌ 3 D-Xylose  (cytosol)
   Genes: WP_090125594.1

4. Exo-xylosidase
   H2O + Xylobiose ⇌ 2 D-Xylose  (cytosol)
   Genes: WP_090125594.1

5. Xylanase (endo-acting) (extracellular)
   H2O + Xylan (12 backbone units, 3 glcur side chain) → Xylan (4 backbone units, 1 glcur side chain) + Xylan (8 backbone units, 2 glcur side chain)  (extracellular space)
   Genes: WP_090120434.1 or WP_090120451.1

6. Xylanase (endo-acting) (extracellular)
   H2O + Xylan (8 backbone units, 2 glcur side chain) → 2 Xylan (4 backbone units, 1 glcur side chain)  (extracellular space)
   Genes: WP_090120434.1 or WP_090120451.1

Genes: WP_090120434.1, WP_090120451.1, WP_090125594.1

Subsystem: Xylan Metabolism